16bestgem Desmarestia herbacea MALE: diphthamide biosynthesis I (archaea)
Organism: Desmarestia herbacea
3 reactions and 8 genes.

1. RXN-11371
   S-adenosyl-L-methionine + an L-histidine-[translation elongation factor 2] -> a 2-[(3S)-3-amino-3-carboxypropyl]-L-histidine-[translation elongation factor 2] + S-methyl-5'-thioadenosine + H+  (cytosol)
   Genes: (D_herbacea_M_contig495_11707_1) or (D_herbacea_M_contig16_3269_1) or (D_herbacea_M_contig137_2265_1) or (D_herbacea_M_contig13_1989_1) or (D_herbacea_M_contig428_10714_1)

2. diphthine synthase (RXN-14326)
   3 S-adenosyl-L-methionine + a 2-[(3S)-3-amino-3-carboxypropyl]-L-histidine-[translation elongation factor 2] -> a diphthine-[translation elongation factor 2] + 3 S-adenosyl-L-homocysteine + 3 H+  (cytosol)
   Genes: D_herbacea_M_contig145_2659_1

3. diphthamide synthase (DIPHTINE--AMMONIA-LIGASE-RXN)
   a diphthine-[translation elongation factor 2] + ammonium + ATP -> H+ + a diphthamide-[translation elongation factor 2] + AMP + diphosphate  (cytosol)
   Genes: (D_herbacea_M_contig105_651_1 and D_herbacea_M_contig105_650_1) or (D_herbacea_M_contig105_651_1) or (D_herbacea_M_contig105_650_1)